Carbapenem biosynthesis - Enterocloster bolteae
KEGG pathway cbol00332
Organism: Enterocloster bolteae (Prokaryotes > Bacteria > Clostridia > Enterocloster)
Derived from the reference map by orthology, which does not show that the pathway is active here.
Class: Metabolism > Biosynthesis of other secondary metabolites

[Reactions]
* L-Glutamate => L-Glutamyl 5-phosphate. ATP + L-Glutamate <=> ADP + L-Glutamyl 5-phosphate (R00239, EC 2.7.2.11). Catalysed by glutamate 5-kinase: proB (CGC65_13825).
* L-Glutamyl 5-phosphate => L-Glutamate 5-semialdehyde. L-Glutamate 5-semialdehyde + Orthophosphate + NADP+ <=> L-Glutamyl 5-phosphate + NADPH + H+ (R03313, EC 1.2.1.41). Catalysed by glutamate-5-semialdehyde dehydrogenase: CGC65_13835.
